S-adenosyl-L-methionine biosynthesis in Neomicrococcus lactis

Class: Amino-acid biosynthesis. Proteins placed by automatic annotation (unreviewed entries).

Sub-pathway: S-adenosyl-L-methionine from L-methionine
Step 1 of 1: methionine adenosyltransferase (EC 2.5.1.6). Genes: metK (BKA12_000775, A0A7W9DAJ0)
  L-methionine + ATP + H2O = S-adenosyl-L-methionine + phosphate + diphosphate [RHEA:21080]
